Organism: Musa acuminata
Source: MapMan bin assignment (PLAZA 5.0)

Genes assigned to this bin (13):
Ma02_g05690 Ma03_g14910 Ma04_g31340 Ma04_g35610 Ma05_g21720 Ma06_g21870 Ma08_g13170 Ma09_g01240 Ma10_g08010 Ma11_g01640 Ma11_g20510 Ma11_g20540 Ma11_g20550

MapMan bin: Nutrient uptake > metal homeostasis > iron > chelation-based strategy uptake > ferric cation-chelator transporter (YSL)
Identifier: 25.4.2.2.2
Parent bin: Nutrient uptake > metal homeostasis > iron > chelation-based strategy uptake
